AMP biosynthesis via salvage pathway in Kineococcus radiotolerans SRS30216 = ATCC BAA-149

Class: Purine metabolism. Proteins placed by automatic annotation (unreviewed entries).

Sub-pathway: AMP from ADP
Step 1 of 1: adenylate kinase (EC 2.7.4.3). Genes: adk (Krad_0709, A6W5V9)
  AMP + ATP = 2 ADP [RHEA:12973]
